# Solute transport > primary active transport > V-type ATPase complex > membrane V0 subcomplex > subunit c

Organism: Lactuca sativa
Source: MapMan bin assignment (PLAZA 5.0)

Genes assigned to this bin (8):
- Lsat_1_v5_gn_3_44281
- Lsat_1_v5_gn_4_115980
- Lsat_1_v5_gn_8_128221
- Lsat_1_v5_gn_6_21641
- Lsat_1_v5_gn_4_152860
- Lsat_1_v5_gn_5_26121
- Lsat_1_v5_gn_1_103360
- Lsat_1_v5_gn_4_104721

Identifier: 24.1.1.1.2
Parent bin: Solute transport > primary active transport > V-type ATPase complex > membrane V0 subcomplex
